EMBL GEMs Entomoplasma lucivorax ATCC 49196: genome-scale metabolic model of Entomoplasma lucivorax ATCC 49196
Built automatically with CarveMe from the RefSeq genome (Machado et al. 2018, PMID 30192979).

The model has 621 reactions, 508 metabolites and 161 genes. Metabolites by compartment: cytosol 356, extracellular space 91, periplasm 61.
The model file names no subsystems; reactions are grouped by the subsystem or pathway that their identifiers have in BiGG, VMH, KEGG or MetaCyc, so a group may be only a fragment of its pathway.

Subsystems (reactions, genes):
- Exchange and demand reactions: 91, 0
- Nucleotide Salvage Pathway: 66, 26
- Glycerophospholipid metabolism: 64, 8
- Transport: 59, 24
- Cofactor and Prosthetic Group Biosynthesis: 44, 19
- Transport, Inner Membrane: 39, 5
- Alternate Carbon Metabolism: 36, 22
- Transport, extracellular: 30, 4
- Purine and Pyrimidine Biosynthesis: 18, 11
- Glycolysis / Gluconeogenesis: 17, 18
- Cell Envelope Biosynthesis: 12, 0
- Transport, Outer Membrane Porin: 12, 0
- Inorganic Ion Transport and Metabolism: 9, 4
- Arginine and proline metabolism: 8, 3
- Folate Metabolism: 7, 3
- Pentose phosphate pathway: 7, 5
- Nucleotides and nucleic acids: 6, 2
- Pyruvate metabolism: 5, 3
- Cysteine Metabolism: 5, 2
- Methionine Metabolism: 5, 3
- Carbohydrates and related molecules: 4, 2
- Oxidative Phosphorylation: 4, 3
- Pyrimidine metabolism: 4, 3
- Glycine and Serine Metabolism: 4, 3
- Reactions with no subsystem: 4, 1
- Nucleotide Metabolism: 3, 3
- Butanoate metabolism: 3, 1
- Sterol Biosynthesis: 3, 0
- Threonine and Lysine Metabolism: 3, 1
- Galactose metabolism: 2, 2
- Nucleotides: 2, 1
- Amino Acid Metabolism: 2, 1
- Histidine metabolism: 2, 1
- Methylglyoxal Metabolism: 2, 2
- Aromatic Compound degradation: 2, 0
- Starch and sucrose metabolism: 2, 1
- Glycerolipid Synthesis: 2, 1
- Folate biosynthesis: 2, 0
- Citric Acid Cycle: 2, 0
- NAD Metabolism: 2, 2
- Biomass and maintenance functions: 2, 3
- TCA cycle: 2, 1
- Gluconeogenesis: 2, 1
- Tyrosine, Tryptophan, and Phenylalanine Metabolism: 2, 0
- Transport, Outer Membrane: 1, 0
- Membrane Lipid Metabolism: 1, 0
- IMP Biosynthesis: 1, 0
- ARG transport: 1, 0
- Alanine and Aspartate Metabolism: 1, 0
- Nitrogen metabolism: 1, 1
- Cellulose Metabolism: 1, 0
- Purine metabolism: 1, 1
- Glycerolipid metabolism: 1, 1
- Tetrahydrobiopterin: 1, 0
- Fructose and mannose metabolism: 1, 1
- Glycine, serine and threonine metabolism: 1, 0
- One carbon pool by folate: 1, 0
- Nicotinate and nicotinamide metabolism: 1, 1
- Sulfur metabolism: 1, 0
- Homogentisate Pathway: 1, 0
- Anaplerotic Reactions: 1, 1
- Oxidoreduction of electron transfer metabolites: 1, 1
- Valine, leucine, and isoleucine metabolism: 1, 1

Biomass reaction Biomass reaction: 0.000215957 10-Formyltetrahydrofolate + 0.497466 L-Alanine + 0.000215957 S-Adenosyl-L-methionine + 0.286451 L-Arginine + 0.233442 L-Asparagine + 0.233442 L-Aspartate + 52.4155 ATP + 0.00504062 Calcium + 0.00504062 Chloride + 0.000557809 Coenzyme A + 9.68419e-05 Co2+ + 0.129292 CTP + 0.000686609 Cu2+ + 0.0886878 L-Cysteine + 0.0253397 DATP + 0.0261638 DCTP + 0.0261638 DGTP + 0.0253397 DTTP + 0.000215957 Flavin adenine dinucleotide oxidized + 0.00650293 Fe2+ + 0.00756142 Fe3+ + 0.254849 L-Glutamine + 0.254849 L-Glutamate + 0.59329 Glycine + 0.208303 GTP + 47.0666 H2O + 0.0917461 L-Histidine + 0.281354 L-Isoleucine + 0.189029 Potassium + 0.436303 L-Leucine + 0.332324 L-Lysine + 0.148832 L-Methionine + 0.00840103 Magnesium + 0.000215957 5,10-Methylenetetrahydrofolate + 0.000669178 Mn2+ + 9.68419e-05 Menaquinol 8 + 0.00177318 Nicotinamide adenine dinucleotide + 0.000432883 Nicotinamide adenine dinucleotide phosphate + 0.179414 L-Phenylalanine + 0.214074 L-Proline + 0.000215957 Pyridoxal 5'-phosphate + 0.000215957 Riboflavin + 0.208977 L-Serine + 0.004201 Sulfate + 0.000215957 5,6,7,8-Tetrahydrofolate + 0.000215957 Thiamine diphosphate + 0.245675 L-Threonine + 0.0550478 L-Tryptophan + 0.133541 L-Tyrosine + 0.0968419 Undecaprenyl-diphospho-N-acetylmuramoyl-(N-acetylglucosamine)-L-ala-D-glu-meso-2,6-diaminopimeloyl-D-ala-D-ala + 0.139553 UTP + 0.409798 L-Valine + 0.000330231 Zinc => 52.2462 ADP + 52.2462 H+ + 52.242 Phosphate + 0.749462 Diphosphate